Purine metabolism in Bacteroides ndongoniae (metagenomic species pangenome msp_0217)
Subsystem of Gut microbiome atlas model msp_0217, a genome-scale metabolic model of Bacteroides ndongoniae (metagenomic species pangenome msp_0217). It holds 79 reactions.
The model file names no subsystems; reactions are grouped by the subsystem or pathway that their identifiers have in BiGG, VMH, KEGG or MetaCyc, so a group may be only a fragment of its pathway.

1. ATP phosphohydrolase (protein-secreting) (rxn00062), EC 3.6.1.3, 3.6.1.5, 3.6.1.8, 3.6.1.15, 3.6.3.1, 3.6.3.2, 3.6.3.3, 3.6.3.4, 3.6.3.5, 3.6.3.6, 3.6.3.7, 3.6.3.8, 3.6.3.9, 3.6.3.10, 3.6.3.11, 3.6.3.12, 3.6.3.14, 3.6.3.15, 3.6.3.16, 3.6.3.17, 3.6.3.18, 3.6.3.19, 3.6.3.20, 3.6.3.21, 3.6.3.22, 3.6.3.23, 3.6.3.24, 3.6.3.25, 3.6.3.26, 3.6.3.27, 3.6.3.28, 3.6.3.29, 3.6.3.30, 3.6.3.31, 3.6.3.32, 3.6.3.33, 3.6.3.34, 3.6.3.35, 3.6.3.36, 3.6.3.37, 3.6.3.38, 3.6.3.39, 3.6.3.40, 3.6.3.41, 3.6.3.42, 3.6.3.43, 3.6.3.44, 3.6.3.46, 3.6.3.47, 3.6.3.48, 3.6.3.49, 3.6.3.50, 3.6.3.51, 3.6.3.52, 3.6.3.53, 3.6.4.1, 3.6.4.2, 3.6.4.3, 3.6.4.4, 3.6.4.5, 3.6.4.6, 3.6.4.7, 3.6.4.8, 3.6.4.9, 3.6.4.10, 3.6.4.11, 3.6.1.-
   H2O + ATP → ADP + Phosphate + H+  (cytosol)

2. ATP pyrophosphohydrolase (rxn00063), EC 3.6.1.8
   H2O + ATP → PPi + AMP  (cytosol)

3. ATP pyrophosphate-lyase (cyclizing) (rxn00065), EC 4.6.1.1
   ATP → PPi + cAMP  (cytosol)

4. Adenosine 3',5'-phosphate 5'-nucleotidohydrolase (rxn00140), EC 3.1.4.17
   H2O + cAMP → AMP  (cytosol)

5. ATP:AMP phosphotransferase (rxn00097), EC 2.7.4.3
   ATP + AMP ⇌ 2 ADP  (cytosol)

6. AMP phosphoribohydrolase (rxn00131), EC 3.2.2.4
   H2O + AMP ⇌ ribose-5-phosphate + Adenine  (cytosol)

7. AMP:pyrophosphate phosphoribosyltransferase (rxn00139), EC 2.4.2.7, 2.4.2.8
   PRPP + Adenine → PPi + AMP  (cytosol)

8. Adenine aminohydrolase (rxn00926), EC 3.5.4.2
   H2O + H+ + Adenine → NH3 + HYXN  (cytosol)

9. IMP:pyrophosphate phosphoribosyltransferase (rxn00836), EC 2.4.2.8
   PRPP + HYXN → PPi + IMP  (cytosol)

10. Inosine 5'-monophosphate phosphohydrolase (rxn00831), EC 3.1.3.5, 3.1.3.5
   H2O + IMP → Phosphate + H+ + Inosine  (cytosol)

11. Inosine ribohydrolase (rxn01299), EC 3.2.2.1, 3.2.2.2, 3.2.2.8
   H2O + Inosine ⇌ D-Ribose + HYXN  (cytosol)

12. Adenosine ribohydrolase (rxn00927), EC 3.2.2.1, 3.2.2.7, 3.2.2.8
   H2O + Adenosine ⇌ D-Ribose + Adenine  (cytosol)

13. Guanosine ribohydrolase (rxn01226), EC 3.2.2.1, 3.2.2.8
   H2O + Guanosine ⇌ D-Ribose + Guanine  (cytosol)

14. Xanthosine ribohydrolase (rxn01545), EC 3.2.2.1, 3.2.2.8
   H2O + Xanthosine ⇌ D-Ribose + XAN  (cytosol)

15. XMP:pyrophosphate phosphoribosyltransferase (rxn01544), EC 2.4.2.22, 2.4.2.8
   PRPP + XAN → PPi + XMP  (cytosol)

16. IMP:NAD+ oxidoreductase (rxn00834), EC 1.1.1.205
   H2O + NAD + IMP ⇌ NADH + H+ + XMP  (cytosol)

17. Xanthosine-5'-phosphate:ammonia ligase (AMP-forming) (rxn00916), EC 6.3.4.1, 6.3.5.2
   ATP + NH3 + XMP ⇌ PPi + AMP + H+ + GMP  (cytosol)

18. ATP:(d)GMP phosphotransferase (rxn00239), EC 2.7.4.8
   ATP + GMP ⇌ ADP + GDP  (cytosol)

19. Guanosine 5'-monophosphate phosphohydrolase (rxn00913), EC 3.1.3.5, 3.1.3.5
   H2O + GMP → Phosphate + H+ + Guanosine  (cytosol)

20. guanosine:orthophosphate ribosyltransferase (rxn01548), EC 2.4.2.1, 2.4.2.15
   Phosphate + H+ + Guanosine ⇌ Guanine + Ribose 1-phosphate  (cytosol)

21. GMP:pyrophosphate phosphoribosyltransferase (rxn00915), EC 2.4.2.7, 2.4.2.8, 2.4.2.22
   PRPP + Guanine → PPi + GMP  (cytosol)

22. Guanine aminohydrolase (rxn01225), EC 3.5.4.3
   H2O + H+ + Guanine → NH3 + XAN  (cytosol)

23. Xanthosine:orthophosphate ribosyltransferase (rxn01649), EC 2.4.2.1
   Phosphate + H+ + Xanthosine ⇌ XAN + Ribose 1-phosphate  (cytosol)

24. Adenosine:orthophosphate ribosyltransferase (rxn01138), EC 2.4.2.1
   Phosphate + H+ + Adenosine ⇌ Adenine + Ribose 1-phosphate  (cytosol)

25. Deoxyadenosine:orthophosphate ribosyltransferase (rxn01859), EC 2.4.2.1, 2.4.2.4
   Phosphate + H+ + Deoxyadenosine ⇌ Adenine + deoxyribose-1-phosphate  (cytosol)

26. Deoxyguanosine:orthophosphate ribosyltransferase (rxn01446), EC 2.4.2.1, 2.4.2.4
   Phosphate + H+ + Deoxyguanosine ⇌ Guanine + deoxyribose-1-phosphate  (cytosol)

27. Deoxyinosine:orthophosphate ribosyltransferase (rxn01985), EC 2.4.2.1, 2.4.2.4
   Phosphate + H+ + Deoxyinosine ⇌ HYXN + deoxyribose-1-phosphate  (cytosol)

28. inosine:orthophosphate ribosyltransferase (rxn01358), EC 2.4.2.1, 2.4.2.15
   Phosphate + H+ + Inosine ⇌ HYXN + Ribose 1-phosphate  (cytosol)

29. Xanthosine-5'-phosphate:L-glutamine amido-ligase (AMP-forming) (rxn00917), EC 6.3.5.2
   H2O + ATP + L-Glutamine + XMP → PPi + AMP + L-Glutamate + H+ + GMP  (cytosol)

30. Xanthosine 5'-phosphate phosphohydrolase (rxn01961), EC 3.1.3.5, 3.1.3.5
   H2O + XMP → Phosphate + H+ + Xanthosine  (cytosol)

31. IMP 1,2-hydrolase (decyclizing) (rxn00832), EC 3.5.4.10
   H2O + IMP ⇌ FAICAR  (cytosol)

32. IMP:L-aspartate ligase (GDP-forming) (rxn00838), EC 6.3.4.4
   GTP + L-Aspartate + IMP ⇌ Phosphate + GDP + 2 H+ + Adenylosuccinate  (cytosol)

33. N6-(1,2-Dicarboxyethyl)AMP AMP-lyase (rxn00800), EC 4.3.2.2
   Adenylosuccinate ⇌ AMP + Fumarate  (cytosol)

34. 1-(5'-Phosphoribosyl)-5-amino-4-(N-succinocarboxamide)-imidazole (rxn03136), EC 4.3.2.2
   SAICAR ⇌ Fumarate + AICAR  (cytosol)

35. 10-Formyltetrahydrofolate:5'-phosphoribosyl-5-amino-4- (rxn03137), EC 2.1.2.3
   10-Formyltetrahydrofolate + AICAR → Tetrahydrofolate + FAICAR  (cytosol)

36. Adenosine 5'-monophosphate phosphohydrolase (rxn00132), EC 3.1.3.5, 3.1.3.5
   H2O + AMP → Phosphate + H+ + Adenosine  (cytosol)

37. ATP:adenosine 5'-phosphotransferase (rxn00134), EC 2.7.1.20, 2.7.1.74
   ATP + Adenosine → ADP + AMP  (cytosol)

38. Adenosine aminohydrolase (rxn01137), EC 3.5.4.4
   H2O + H+ + Adenosine → NH3 + Inosine  (cytosol)

39. P1,P3-Bis(5'-adenosyl) triphosphate adenylohydrolase (rxn00136), EC 3.6.1.29
   H2O + ApppA → ADP + AMP  (cytosol)

40. ATP:nucleoside-diphosphate phosphatransferase (rxn00237), EC 2.7.4.6
   ATP + GDP ⇌ ADP + GTP  (cytosol)

41. ATP:nucleoside-diphosphate phosphatransferase (rxn00238), EC 2.7.4.6
   ATP + NDP ⇌ ADP + NTP  (cytosol)

42. Guanosine 5'-triphosphate pyrophosphohydrolase (rxn00301), EC 3.6.1.8, 3.6.1.19
   H2O + GTP → PPi + GMP  (cytosol)

43. ATP:GTP 3'-pyrophosphotransferase (rxn00303), EC 2.7.6.5
   ATP + GTP → AMP + Guanosine 5'-triphosphate,3'-diphosphate  (cytosol)

44. Guanosine 3'-diphosphate 5'-triphosphate 5'-phosphohydrolase (rxn02449), EC 3.6.1.11, 3.6.1.40
   H2O + Guanosine 5'-triphosphate,3'-diphosphate → Phosphate + H+ + Guanosine 3',5'-bis(diphosphate)  (cytosol)

45. GTP:pyruvate O2-phosphotransferase (rxn00304), EC 2.7.1.40
   GDP + Phosphoenolpyruvate → Pyruvate + GTP  (cytosol)

46. GTP pyrophosphate-lyase (cyclizing) (rxn00307), EC 4.6.1.1, 4.6.1.2
   GTP → PPi + cGMP  (cytosol)

47. ATP:nucleoside-diphosphate phosphatransferase (rxn00515), EC 2.7.4.6
   ATP + IDP ⇌ ADP + ITP  (cytosol)

48. Inosine 5'-triphosphate pyrophosphohydrolase (rxn00514), EC 3.6.1.8, 3.6.1.19
   H2O + ITP → PPi + IMP  (cytosol)

49. ADPribose ribophosphohydrolase (rxn00775), EC 3.6.1.13
   H2O + ADPribose → AMP + ribose-5-phosphate  (cytosol)

50. 5-Phosphoribosylamine:pyrophosphate phosphoribosyltransferase (rxn00790), EC 2.4.2.14
   H2O + L-Glutamine + PRPP → PPi + L-Glutamate + 5-Phosphoribosylamine  (cytosol)

51. 5-Phospho-D-ribosylamine:glycine ligase (ADP-forming) (rxn02895), EC 6.3.4.13
   ATP + Glycine + 5-Phosphoribosylamine → ADP + Phosphate + H+ + GAR  (cytosol)

52. 10-Formyltetrahydrofolate:5'-phosphoribosylglycinamide (rxn03004), EC 2.1.2.2
   10-Formyltetrahydrofolate + GAR → H+ + Tetrahydrofolate + N-Formyl-GAR  (cytosol)

53. 5'-Phosphoribosylformylglycinamide:L-glutamine amido-ligase (rxn03084), EC 6.3.5.3
   H2O + ATP + L-Glutamine + N-Formyl-GAR → ADP + Phosphate + L-Glutamate + H+ + 5'-Phosphoribosylformylglycinamidine  (cytosol)

54. 2-(Formamido)-N1-(5-phosphoribosyl)acetamidine cyclo-ligase (rxn02937), EC 6.3.3.1
   ATP + 5'-Phosphoribosylformylglycinamidine ⇌ ADP + Phosphate + H+ + AIR  (cytosol)

55. Deoxyadenosine aminohydrolase (rxn01858), EC 3.5.4.4
   H2O + H+ + Deoxyadenosine → NH3 + Deoxyinosine  (cytosol)

56. XTP pyrophosphohydrolase (rxn01962), EC 3.6.1.19
   H2O + XTP → PPi + XMP  (cytosol)

57. ATP:nucleoside-diphosphate phosphatransferase (rxn02517), EC 2.7.4.6
   ATP + dIDP ⇌ ADP + dITP  (cytosol)

58. 2'-Deoxyinosine-5'-triphosphate pyrophosphohydrolase (rxn02518), EC 3.6.1.19
   H2O + dITP → PPi + dIMP  (cytosol)

59. 2',3'-Cyclic AMP 3'-nucleotidohydrolase (rxn02521), EC 3.1.4.16
   H2O + 2',3'-Cyclic AMP → 3'-AMP  (cytosol)

60. 3'-Adenosine monophosphate phosphohydrolase (rxn01139), EC 3.1.3.6
   H2O + 3'-AMP → Phosphate + H+ + Adenosine  (cytosol)

61. 1-(5'-Phosphoribosyl)-5-amino-4-imidazolecarboxamide:pyrophosphate (rxn03039), EC 2.4.2.7
   PRPP + 5-Amino-4-imidazolecarboxyamide → PPi + AICAR  (cytosol)

62. 1-(5-Phosphoribosyl)-5-amino-4-carboxyimidazole:L-aspartate ligase (rxn03147), EC 6.3.2.6
   ATP + L-Aspartate + 5'-Phosphoribosyl-4-carboxy-5-aminoimidazole → ADP + Phosphate + 2 H+ + SAICAR  (cytosol)

63. 2',3'-Cyclic GMP 3'-nucleotidohydrolase (rxn03483), EC 3.1.4.16
   H2O + 2',3'-Cyclic GMP → Gp  (cytosol)

64. Guanosine 3'-phosphate phosphohydrolase (rxn01549), EC 3.1.3.6
   H2O + Gp → Phosphate + H+ + Guanosine  (cytosol)

65. 5-Hydroxyisourate amidohydrolase (rxn04453), EC 3.5.2.17
   H2O + 5-Hydroxyisourate → H+ + 5-Hydroxy-2-oxo-4-ureido-2,5-dihydro-1H-imidazole-5-carboxylate  (cytosol)

66. 5-carboxyamino-1-(5-phospho-D-ribosyl)imidazole carboxymutase (rxn05115), EC 5.4.99.18
   5'-Phosphoribosyl-4-carboxy-5-aminoimidazole → H+ + 5-phosphoribosyl-5-carboxyaminoimidazole  (cytosol)

67. Ribonucleotide reductase: GDP (rxn05233), EC 1.17.4.1
   GDP + trdrd → H2O + dGDP + trdox  (cytosol)

68. ATP:nucleoside-diphosphate phosphatransferase (rxn01353), EC 2.7.4.6
   ATP + dGDP ⇌ ADP + dGTP  (cytosol)

69. 2'-Deoxyguanosine 5'-triphosphate pyrophosphohydrolase (rxn01351), EC 3.6.1.19
   H2O + dGTP → PPi + dGMP  (cytosol)

70. 2'-Deoxyguanosine 5'-monophosphate phosphohydrolase (rxn01445), EC 3.1.3.5, 3.1.3.5
   H2O + dGMP → Phosphate + H+ + Deoxyguanosine  (cytosol)

71. dGTP triphosphohydrolase (rxn01352), EC 3.1.5.1
   H+ + Deoxyguanosine + Triphosphate → H2O + dGTP  (cytosol)

72. ATP:(d)GMP phosphotransferase (rxn01509), EC 2.7.4.12, 2.7.4.8
   ATP + dGMP ⇌ ADP + dGDP  (cytosol)

73. dATP:pyruvate O2-phosphotransferase (rxn01354), EC 2.7.1.40
   Phosphoenolpyruvate + dGDP → Pyruvate + dGTP  (cytosol)

74. Ribonucleotide reductase: GTP (rxn05234), EC 1.17.4.2
   GTP + trdrd → H2O + dGTP + trdox  (cytosol)

75. ADP:ATP adenylyltransferase (rxn00096), EC 2.7.7.53
   Phosphate + H+ + AppppA → ATP + ADP  (cytosol)

76. 3'-Phosphoadenylylsulfate nucleotidohydrolase (rxn00359), EC 3.6.1.9, 3.6.2.2
   H2O + 3-phosphoadenylylsulfate → Adenosine 3-5-bisphosphate + Sulfate + H+  (cytosol)

77. ATP:sulfate adenylyltransferase (rxn00379), EC 2.7.7.4
   ATP + Sulfate + H+ → PPi + APS  (cytosol)

78. ATP:adenylylsulfate 3'-phosphotransferase (rxn00361), EC 2.7.1.25
   ATP + APS → ADP + 3-phosphoadenylylsulfate  (cytosol)

79. APS:ATP adenylyltransferase (rxn01184), EC 2.7.7.53
   ATP + APS → Sulfate + H+ + AppppA  (cytosol)